TRNA-queuosine biosynthesis in Caryophanon tenue

Class: tRNA modification. Proteins placed by automatic annotation (unreviewed entries).

Member: preQ1 synthase (EC 1.7.1.13). Genes: queF (A6M13_14155, A0A1C0YCZ3)
  7-aminomethyl-7-carbaguanine + 2 NADP(+) = 7-cyano-7-carbaguanine + 2 NADPH + 3 H(+) [RHEA:13409]
Member: tRNA-guanosine(34) preQ1 transglycosylase (EC 2.4.2.29). Genes: tgt (A6M13_01030, A0A1C0YMS0)
  7-aminomethyl-7-carbaguanine + guanosine(34) in tRNA = 7-aminomethyl-7-carbaguanosine(34) in tRNA + guanine [RHEA:24104]
Member: S-adenosylmethionine:tRNA ribosyltransferase-isomerase (EC 2.4.99.17). Genes: queA (A6M13_01025, A0A1C0YN00)
  7-aminomethyl-7-carbaguanosine(34) in tRNA + S-adenosyl-L-methionine = epoxyqueuosine(34) in tRNA + adenine + L-methionine + 2 H(+) [RHEA:32155]
